A KEGG organism pathway
Organism: Muscardinus avellanarius (hazel dormouse)
The steps and any description are KEGG's general ones. This genome's genes are matched to them by orthology.
Only part of this genome's gene assignments is listed here.

Reactions
2,4-Diamino-6-nitrotoluene => 4-Acetamido-2-amino-6-nitrotoluene. 2,4-Diamino-6-nitrotoluene + Acetyl-CoA <=> 4-Acetamido-2-amino-6-nitrotoluene + CoA (R08036, EC 2.3.1.5). Catalysed by arylamine N-acetyltransferase: LOC308272989 (308272989).

This pathway is Nitrotoluene degradation - Muscardinus avellanarius (hazel dormouse).
KEGG pathway mave00633
Class: Metabolism > Xenobiotics biodegradation and metabolism
